Protein biosynthesis > ribosome biogenesis > large ribosomal subunit (LSU) > LSU processome > pre-60S ribosomal subunit nuclear export
Setaria italica, MapMan bin assignment (PLAZA 5.0)

Identifier: 17.1.2.2.2
Parent bin: Protein biosynthesis > ribosome biogenesis > large ribosomal subunit (LSU) > LSU processome
Child terms with annotated genes: Protein biosynthesis > ribosome biogenesis > large ribosomal subunit (LSU) > LSU processome > pre-60S ribosomal subunit nuclear export > NOC export complexes (4); Protein biosynthesis > ribosome biogenesis > large ribosomal subunit (LSU) > LSU processome > pre-60S ribosomal subunit nuclear export > export factor (ARX1) (1); Protein biosynthesis > ribosome biogenesis > large ribosomal subunit (LSU) > LSU processome > pre-60S ribosomal subunit nuclear export > export factor (Bud20) (1); Protein biosynthesis > ribosome biogenesis > large ribosomal subunit (LSU) > LSU processome > pre-60S ribosomal subunit nuclear export > ATP-dependent export factor (MDN1) (1); Protein biosynthesis > ribosome biogenesis > large ribosomal subunit (LSU) > LSU processome > pre-60S ribosomal subunit nuclear export > export factor (NMD3) (2); Protein biosynthesis > ribosome biogenesis > large ribosomal subunit (LSU) > LSU processome > pre-60S ribosomal subunit nuclear export > export factor (MRT4) (2)

Protein biosynthesis > ribosome biogenesis > large ribosomal subunit (LSU) > LSU processome > pre-60S ribosomal subunit nuclear export > NOC export complexes (4):
Seita.2G178000, Seita.4G210700, Seita.9G206700, Seita.9G362800

Protein biosynthesis > ribosome biogenesis > large ribosomal subunit (LSU) > LSU processome > pre-60S ribosomal subunit nuclear export > export factor (ARX1) (1):
- Seita.3G277800

Protein biosynthesis > ribosome biogenesis > large ribosomal subunit (LSU) > LSU processome > pre-60S ribosomal subunit nuclear export > export factor (Bud20) (1):
- Seita.6G253600

Protein biosynthesis > ribosome biogenesis > large ribosomal subunit (LSU) > LSU processome > pre-60S ribosomal subunit nuclear export > ATP-dependent export factor (MDN1) (1):
Seita.9G233700

Protein biosynthesis > ribosome biogenesis > large ribosomal subunit (LSU) > LSU processome > pre-60S ribosomal subunit nuclear export > export factor (NMD3) (2):
- Seita.9G311600
- Seita.5G458400

Protein biosynthesis > ribosome biogenesis > large ribosomal subunit (LSU) > LSU processome > pre-60S ribosomal subunit nuclear export > export factor (MRT4) (2):
Seita.7G333600 Seita.8G020000
